Protein modification > glycosylation > N-linked glycosylation > complex N-glycan maturation > alpha-1,3-fucosyltransferase
Trifolium pratense, MapMan bin assignment (PLAZA 5.0)

Identifier: 18.1.1.6.8
Parent bin: Protein modification > glycosylation > N-linked glycosylation > complex N-glycan maturation

Genes assigned to this bin (1):
- TPR.G25433
